A KEGG organism pathway
Organism: Trypanosoma brucei brucei (Eukaryotes > Protists > Euglenozoa > Kinetoplasts)
Projected from a reference pathway through KEGG orthologs, so not all of it need apply to this organism.

Interactions and regulation (reference wiring, genes placed by orthology):
  Key: -> activation, -| inhibition, => induced expression, =| repressed expression, --- binding, -+- dissociation, ..> indirect effect, -/- lost interaction, ... state change.
  Tb11.01.0340 [RAD50] --- Tb927.2.4390 [MRE11]

Genes:
  Tb11.01.0340: RAD50 DNA repair-like protein [K10866; EC 3.6.-.-]
  Tb927.2.4390: endo/exonuclease Mre11 [K10865]
  Tb09.160.0580: Mov34/MPN/PAD-1 metallopeptidase, putative [K11864; EC 3.4.19.-]
  Tb11.01.0870: replication factor A 51kDa subunit [K07466]
  Tb927.5.1700: replication Factor A 28 kDa subunit, putative [K10739]
  Tb11.01.0360: RAD51 protein [K04482]
  Tb11.02.0150: recombinase Rad51, putative [K10870]
  Tb11.02.3110: DNA repair/recombination protein RAD54 [K10875; EC 5.6.2.-]
  Tb927.2.1800: DNA polymerase delta catalytic subunit, putative [K02327; EC 2.7.7.7]
  Tb927.3.1130: DNA polymerase delta subunit 2, putative [K02328]
  Tb927.8.6690: ATP-dependent DEAD/H DNA helicase recQ, putative [K10901; EC 5.6.2.4]
  Tb11.01.1280: DNA topoisomerase III, putative [K03165; EC 5.6.2.1]
  Tb11.01.0910: DNA topoisomerase III, putative [K03165; EC 5.6.2.1]

This pathway is Homologous recombination - Trypanosoma brucei brucei.
KEGG pathway tbr03440
Class: Genetic Information Processing > Replication and repair
